Phenylacetate degradation in Terrabacter aerolatus

Class: Aromatic compound metabolism. Proteins placed by automatic annotation (unreviewed entries).

Member: phenylacetate--CoA ligase (EC 6.2.1.30). Genes: paaK (TAE01_02020, A0A512CW03)
  2-phenylacetate + ATP + CoA = phenylacetyl-CoA + AMP + diphosphate [RHEA:20956]
